IMP biosynthesis via salvage pathway in Trichophyton rubrum CBS 118892

Class: Purine metabolism. Proteins placed by automatic annotation (unreviewed entries).

Other members. Genes: TERG_01905 (F2SIN5)
